Thymidylate biosynthesis in Vaginimicrobium propionicum Marseille-P3275T

Genome GCF_900155645.1 (Actinomycetota); 4 of 7 orthologous groups present.

- Dcd, dCTP deaminase (COG0717; EC 3.5.4.13): CZ356_RS06605 (WP_076389212.1, 202 aa)
- Dut, dUTP pyrophosphatase (dUTPase) (COG0756; EC 3.6.1.23): CZ356_RS01355 (WP_076388072.1, 166 aa)
- ThyA, Thymidylate synthase (COG0207; EC 2.1.1.45): CZ356_RS03960 (WP_076388800.1, 264 aa)
- Tmk, Thymidylate kinase (COG0125; EC 2.7.4.9): CZ356_RS08455 (WP_076389512.1, 205 aa)
Not found in this genome: NrdD (COG1328), Dut2 (COG4508), ThyX (COG1351)
